Organism: Candidatus Scalindua japonica. Proteins placed by automatic annotation (unreviewed entries).

Sub-pathway: acetyl-CoA from acetate
Step 1 of 2: acetate kinase (EC 2.7.2.1). Genes: ackA (SCALIN_C28_0012, A0A286U0X1)
  acetate + ATP = acetyl phosphate + ADP [RHEA:11352]
Step 2 of 2: phosphate acetyltransferase (EC 2.3.1.8). Genes: SCALIN_C28_0011 (A0A286U0X9)
  acetyl-CoA + phosphate = acetyl phosphate + CoA [RHEA:19521]

Pathway: acetyl-CoA biosynthesis (metabolic intermediate biosynthesis) in Candidatus Scalindua japonica.
